Organism: Brevibacillus gelatini. Proteins placed by automatic annotation (unreviewed entries).

Member: molybdopterin molybdotransferase (EC 2.10.1.1). Genes: EDM57_14625 (A0A3M8AYN6), EDM57_08745 (A0A3M8B405)
  adenylyl-molybdopterin + molybdate = Mo-molybdopterin + AMP + H(+) [RHEA:35047]
Member: GTP 3',8-cyclase (EC 4.1.99.22). Genes: moaA (EDM57_11580, A0A3M8B110)
  GTP + AH2 + S-adenosyl-L-methionine = (8S)-3',8-cyclo-7,8-dihydroguanosine 5'-triphosphate + 5'-deoxyadenosine + L-methionine + A + H(+) [RHEA:49576]
Member: cyclic pyranopterin monophosphate synthase (EC 4.6.1.17). Genes: moaC (EDM57_13920, A0A3M8AXW7)
  (8S)-3',8-cyclo-7,8-dihydroguanosine 5'-triphosphate = cyclic pyranopterin phosphate + diphosphate [RHEA:49580]
Other members. Genes: EDM57_11645 (A0A3M8B0I5)

Pathway: molybdopterin biosynthesis (cofactor biosynthesis) in Brevibacillus gelatini.
